GDP-alpha-D-mannose biosynthesis in Rhododendron simsii

Class: Nucleotide-sugar biosynthesis. Proteins placed by automatic annotation (unreviewed entries).

Sub-pathway: alpha-D-mannose 1-phosphate from D-fructose 6-phosphate
Step 1 of 2: mannose-6-phosphate isomerase (EC 5.3.1.8). Genes: RHSIM_Rhsim10G0067600 (A0A834GC45), RHSIM_Rhsim08G0082500 (A0A834GH39)
  D-mannose 6-phosphate = D-fructose 6-phosphate [RHEA:12356]
Step 2 of 2: phosphomannomutase (EC 5.4.2.8). Genes: RHSIM_RhsimUnG0002300 (A0A834FX74), RHSIM_Rhsim07G0018200 (A0A834LJW3)
  alpha-D-mannose 1-phosphate = D-mannose 6-phosphate [RHEA:11140]

Not placed at a step:
Other members. Genes: RHSIM_Rhsim09G0168600 (A0A834GD83), RHSIM_Rhsim03G0136400 (A0A834H6I3)
